Pathway: Tryptophan metabolism - Cytobacillus gottheilii
KEGG pathway cgot00380
Organism: Cytobacillus gottheilii (Prokaryotes > Bacteria > Bacilli > Cytobacillus)
The steps and any description are KEGG's general ones. This genome's genes are matched to them by orthology.
Only part of this genome's gene assignments is listed here.
Class: Metabolism > Amino acid metabolism

[Reactions]
L-Formylkynurenine => L-Kynurenine. L-Formylkynurenine + H2O <=> Formate + L-Kynurenine (R01959, EC 3.5.1.9). Catalysed by arylformamidase: kynB (J1899_11365).
3-Hydroxyanthranilate => Cinnavalininate. 2 3-Hydroxyanthranilate + 4 Oxygen <=> Cinnavalininate + 2 Superoxide + 2 Hydrogen peroxide + 2 H+ (R02670, EC 1.11.1.6). Catalysed by catalase: J1899_03860, J1899_04365, katA (J1899_11425), J1899_13075.
Indole-3-acetaldehyde => Indole-3-acetate. Indole-3-acetaldehyde + NAD+ + H2O <=> Indole-3-acetate + NADH + H+ (R02678, EC 1.2.1.3). Catalysed by aldehyde dehydrogenase (NAD+): J1899_05065, J1899_12310, J1899_19185.
(Indol-3-yl)acetamide => Indole-3-acetate. (Indol-3-yl)acetamide + H2O <=> Indole-3-acetate + Ammonia (R03096, EC 3.5.1.4). Catalysed by amidase: J1899_05070, J1899_11115.
Formylanthranilate => Anthranilate. Formylanthranilate + H2O <=> Formate + Anthranilate (R00988, EC 3.5.1.9). Catalysed by arylformamidase: kynB.
2-Oxoadipate => Glutaryl-CoA. 2-Oxoadipate + CoA + NAD+ <=> Glutaryl-CoA + CO2 + NADH + H+ (R01933, EC 1.2.1.-). Catalysed by dihydrolipoyl dehydrogenase: lpdA (J1899_08835), lpdA (J1899_11710), lpdA (J1899_14780), lpdA (J1899_17425); 2-oxoglutarate dehydrogenase E2 component (dihydrolipoamide succinyltransferase): odhB (J1899_11695), odhB (J1899_12475).
Acetoacetyl-CoA => Acetyl-CoA. 2 Acetyl-CoA <=> CoA + Acetoacetyl-CoA (R00238, EC 2.3.1.9). Catalysed by acetyl-CoA C-acetyltransferase: J1899_06560, J1899_21095.
5-Hydroxy-N-formylkynurenine => 5-Hydroxykynurenine. 5-Hydroxy-N-formylkynurenine + H2O <=> 5-Hydroxykynurenine + Formate (R04911, EC 3.5.1.9). Catalysed by arylformamidase: kynB.
5-Hydroxyindoleacetaldehyde => 5-Hydroxyindoleacetate. 5-Hydroxyindoleacetaldehyde + NAD+ + H2O <=> 5-Hydroxyindoleacetate + H+ + NADH (R04903, EC 1.2.1.3). Catalysed by aldehyde dehydrogenase (NAD+): J1899_05065, J1899_12310, J1899_19185.
